7-cyano-7-deazaguanine biosynthesis in Roseateles chitinivorans

Class: Purine metabolism. Proteins placed by automatic annotation (unreviewed entries).

Member: 6-carboxytetrahydropterin synthase (EC 4.1.2.50). Genes: CS062_05110 (A0A2G9CCW7)
  7,8-dihydroneopterin 3'-triphosphate + H2O = 6-carboxy-5,6,7,8-tetrahydropterin + triphosphate + acetaldehyde + 2 H(+) [RHEA:27966]
Member: 7-carboxy-7-deazaguanine synthase (EC 4.3.99.3). Genes: queE (CS062_05105, A0A2G9CD08)
  6-carboxy-5,6,7,8-tetrahydropterin + H(+) = 7-carboxy-7-carbaguanine + NH4(+) [RHEA:27974]
Member: 7-cyano-7-deazaguanine synthase (EC 6.3.4.20). Genes: queC (CS062_02210, A0A2G9CEC7)
  7-carboxy-7-carbaguanine + NH4(+) + 2 ATP = 7-cyano-7-carbaguanine + 2 AMP + 2 diphosphate + 2 H(+) [RHEA:27982]
